L-phenylalanine biosynthesis in Trichoderma reesei QM6a

Class: Amino-acid biosynthesis. Proteins placed by automatic annotation (unreviewed entries).

Sub-pathway: phenylpyruvate from prephenate
Step 1 of 1: prephenate dehydratase (EC 4.2.1.51). Genes: TRIREDRAFT_80151 (G0RQE5)
  prephenate + H(+) = 3-phenylpyruvate + CO2 + H2O [RHEA:21648]
